Guanine degradation in Trematosphaeria pertusa

Class: Purine metabolism. Proteins placed by automatic annotation (unreviewed entries).

Sub-pathway: xanthine from guanine
Step 1 of 1: guanine deaminase (EC 3.5.4.3). Genes: BU26DRAFT_435403 (A0A6A6I375)
  guanine + H2O + H(+) = xanthine + NH4(+) [RHEA:14665]
